O-Antigen nucleotide sugar biosynthesis - Anoxybacillus ayderensis
KEGG pathway aayd00541
Organism: Anoxybacillus ayderensis (Prokaryotes > Bacteria > Bacilli > Anoxybacillus)
Genes are placed on KEGG's reference pathway by orthology. The organism may not use every step.
Only part of this genome's gene assignments is listed here.
Class: Metabolism > Glycan biosynthesis and metabolism

dTDP-L-Rha biosynthesis, Glc-1P => dTDP-L-Rha (module M00793, complete in this genome)
1) D-Glucose 1-phosphate => dTDP-glucose. dTTP + D-Glucose 1-phosphate <=> Diphosphate + dTDP-glucose (R02328, EC 2.7.7.24). Catalysed by glucose-1-phosphate thymidylyltransferase: rfbA (B379_08040).
2) dTDP-glucose => dTDP-4-oxo-6-deoxy-D-glucose. dTDP-glucose <=> dTDP-4-oxo-6-deoxy-D-glucose + H2O (R06513, EC 4.2.1.46). Catalysed by dTDP-glucose 4,6-dehydratase: rfbB (B379_08050).
3) dTDP-4-oxo-6-deoxy-D-glucose <=> dTDP-4-dehydro-beta-L-rhamnose (R06514, EC 5.1.3.13). Catalysed by dTDP-4-dehydrorhamnose 3,5-epimerase: rfbC (B379_08045).
4) dTDP-4-dehydro-beta-L-rhamnose => dTDP-L-rhamnose. dTDP-L-rhamnose + NADP+ <=> dTDP-4-dehydro-beta-L-rhamnose + NADPH + H+ (R02777, EC 1.1.1.133). Catalysed by dTDP-4-dehydrorhamnose reductase: rfbD (B379_08055).

Further reactions
  UDP-N-acetyl-alpha-D-glucosamine => UDP-2-acetamido-2,6-dideoxy-beta-L-arabino-hexos-4-ulose. UDP-N-acetyl-alpha-D-glucosamine <=> UDP-2-acetamido-2,6-dideoxy-beta-L-arabino-hexos-4-ulose + H2O (R09697, EC 4.2.1.115). Catalysed by UDP-N-acetylglucosamine 4,6-dehydratase: pseB (B379_08345).
  UDP-N-acetyl-alpha-D-glucosamine <=> UDP-N-acetyl-D-mannosamine (R00420, EC 5.1.3.14). Catalysed by UDP-N-acetylglucosamine 2-epimerase (non-hydrolysing): B379_07600.
  D-Mannose 1-phosphate <=> GDP-mannose. GTP + D-Mannose 1-phosphate <=> Diphosphate + GDP-mannose (R00885, EC 2.7.7.13). Catalysed by mannose-1-phosphate guanylyltransferase / phosphomannomutase: B379_12015.
  D-Glucose 1-phosphate <=> UDP-glucose. UTP + D-Glucose 1-phosphate <=> Diphosphate + UDP-glucose (R00289, EC 2.7.7.9). Catalysed by UTP--glucose-1-phosphate uridylyltransferase: galU (B379_07775).
  N-Acetyl-alpha-D-glucosamine 1-phosphate => UDP-N-acetyl-alpha-D-glucosamine. UTP + N-Acetyl-alpha-D-glucosamine 1-phosphate <=> Diphosphate + UDP-N-acetyl-alpha-D-glucosamine (R00416, EC 2.7.7.23). Catalysed by bifunctional UDP-N-acetylglucosamine pyrophosphorylase / glucosamine-1-phosphate N-acetyltransferase: glmU (B379_06625).

Modules complete in this genome
  dTDP-L-Rha biosynthesis, Glc-1P => dTDP-L-Rha (M00793)
  UDP-ManNAcA biosynthesis, UDP-GlcNAc => UDP-ManNAcA (M01014)
